One subsystem of EMBL GEMs Saccharopolyspora jiangxiensis CGMCC 4 3529, a genome-scale metabolic model of Saccharopolyspora jiangxiensis CGMCC 4 3529: 4 reactions and 9 genes.
The model file names no subsystems; reactions are grouped by the subsystem or pathway that their identifiers have in BiGG, VMH, KEGG or MetaCyc, so a group may be only a fragment of its pathway.

- Glycolate + O2 => Glyoxylate + Hydrogen peroxide in the cytosol. Glycolate oxidase (EC 1.1.3.15), encoded by WP_093346938.1 or WP_093348000.1 or WP_093356798.1 or (WP_093357020.1 and WP_093357022.1 and WP_093357023.1).
- Glyoxylate + H2O + NAD+ => 2 H+ + NADH + Oxalate in the cytosol. Glyoxylate oxidase, encoded by WP_093358072.1.
- Glyoxylate + L-Serine <=> Glycine + Hydroxypyruvate in the cytosol. Serine-glyoxilate aminotransferase (EC 2.6.1.45), encoded by WP_093346777.1.
- Glycine + H2O + O2 => Glyoxylate + Hydrogen peroxide + Ammonium in the cytosol. Glycine oxidase (EC 1.4.3.19, 1.4.3.3), encoded by WP_093356652.1.

Subsystem: Glyoxylate and dicarboxylate metabolism